Pathway: Galactose metabolism - Mycolicibacterium hassiacum
KEGG pathway mhas00052
Organism: Mycolicibacterium hassiacum (Prokaryotes > Bacteria > Actinomycetota > Mycolicibacterium)
Projected from a reference pathway through KEGG orthologs, so not all of it need apply to this organism.
Class: Metabolism > Carbohydrate metabolism

UDP-Gal biosynthesis, Gal => UDP-Gal (module M00554, complete in this genome):
Step 1: alpha-D-Galactose => alpha-D-Galactose 1-phosphate. ATP + alpha-D-Galactose <=> ADP + alpha-D-Galactose 1-phosphate (R01092, EC 2.7.1.6). Catalysed by galactokinase: galK (MHAS_04372).
Step 2: alpha-D-Galactose 1-phosphate <=> UDP-alpha-D-galactose. UDP-glucose + alpha-D-Galactose 1-phosphate <=> D-Glucose 1-phosphate + UDP-alpha-D-galactose (R00955, EC 2.7.7.12). Catalysed by UDPglucose--hexose-1-phosphate uridylyltransferase: galT (MHAS_04371).

UDP-Galf biosynthesis, UDP-Glc => UDP-Galf (module M01004, complete in this genome):
Step 1: UDP-glucose <=> UDP-alpha-D-galactose (R00291, EC 5.1.3.2). Catalysed by UDP-glucose 4-epimerase: galE_1 (MHAS_03842), galE_2 (MHAS_04871).
Step 2: UDP-alpha-D-galactose <=> UDP-alpha-D-galactofuranose (R00505, EC 5.4.99.9). Catalysed by UDP-galactopyranose mutase: glf (MHAS_04488).

Further reactions:
  D-Tagatose 6-phosphate <=> D-Tagatose 1,6-bisphosphate. D-Tagatose 6-phosphate + ATP <=> D-Tagatose 1,6-bisphosphate + ADP (R03236, EC 2.7.1.11). Catalysed by ATP-dependent phosphofructokinase / diphosphate-dependent phosphofructokinase: pfkA (MHAS_00931).
  alpha-D-Glucose <=> alpha-D-Glucose 6-phosphate. ATP + alpha-D-Glucose <=> ADP + alpha-D-Glucose 6-phosphate (R01786, EC 2.7.1.2). Catalysed by glucokinase: glkA (MHAS_00179).
  Sucrose => D-Glucose + D-Fructose. Sucrose + H2O <=> D-Fructose + D-Glucose (R00801, EC 3.2.1.20). Catalysed by alpha-glucosidase: malL (MHAS_01130).
  D-Glucose 1-phosphate <=> UDP-glucose. UTP + D-Glucose 1-phosphate <=> Diphosphate + UDP-glucose (R00289, EC 2.7.7.9). Catalysed by UTP--glucose-1-phosphate uridylyltransferase: gtaB (MHAS_03347).
  D-Glucose 1-phosphate <=> alpha-D-Glucose 6-phosphate (R00959, EC 5.4.2.2). Catalysed by phosphoglucomutase: pgm (MHAS_00786).

Modules complete in this genome:
  UDP-Gal biosynthesis, Gal => UDP-Gal (M00554)
  UDP-Galf biosynthesis, UDP-Glc => UDP-Galf (M01004)
